Organism: Tulasnella calospora MUT 4182. Proteins placed by automatic annotation (unreviewed entries).

Other members. Genes: M407DRAFT_243613 (A0A0C3QK60)

Pathway: biotin biosynthesis (cofactor biosynthesis) in Tulasnella calospora MUT 4182.
